Pathway: Propanoate metabolism - Campylobacter helveticus
KEGG pathway chv00640
Organism: Campylobacter helveticus (Prokaryotes > Bacteria > Campylobacterota > Campylobacter)
Derived from the reference map by orthology, which does not show that the pathway is active here.
Class: Metabolism > Carbohydrate metabolism

## Reactions
  (Z)-But-2-ene-1,2,3-tricarboxylate <=> (2S,3R)-3-Hydroxybutane-1,2,3-tricarboxylate. (2S,3R)-3-Hydroxybutane-1,2,3-tricarboxylate <=> (Z)-But-2-ene-1,2,3-tricarboxylate + H2O (R04425, EC 4.2.1.99). Catalysed by aconitate hydratase 2 / 2-methylisocitrate dehydratase: acnB (CHELV3228_0929).
  Propanoyl phosphate <=> Propanoyl-CoA. Propanoyl-CoA + Orthophosphate <=> Propanoyl phosphate + CoA (R00921, EC 2.3.1.8). Catalysed by phosphate acetyltransferase: pta (CHELV3228_0812).
  Propanoate <=> Propanoyl phosphate. ATP + Propanoate <=> ADP + Propanoyl phosphate (R01353, EC 2.7.2.1). Catalysed by acetate kinase: ackA (CHELV3228_0811).
  Acetyl-CoA => Malonyl-CoA. ATP + Acetyl-CoA + HCO3- <=> ADP + Orthophosphate + Malonyl-CoA (R00742, EC 6.4.1.2). Catalysed by acetyl-CoA carboxylase, biotin carboxylase subunit: accC (CHELV3228_1556); acetyl-CoA carboxylase carboxyl transferase subunit alpha: accA (CHELV3228_1132); acetyl-CoA carboxylase carboxyl transferase subunit beta: accD (CHELV3228_0267); acetyl-CoA carboxylase biotin carboxyl carrier protein: accB (CHELV3228_1557).
  Succinate <=> Succinyl-CoA. ATP + Succinate + CoA <=> ADP + Orthophosphate + Succinyl-CoA (R00405, EC 6.2.1.5). Catalysed by succinyl-CoA synthetase alpha subunit: sucD (CHELV3228_0906); succinyl-CoA synthetase beta subunit: sucC (CHELV3228_0907).

## Compounds on the reference map, across all species
Acetyl-CoA; Oxaloacetate; Succinate; Thiamin diphosphate; Malonyl-CoA; Succinyl-CoA; beta-Alanine; Propanoyl-CoA; 2-Oxobutanoate; Glycerone phosphate; Propanoate; (S)-Lactate; 3-Oxopropanoate; (S)-Lactaldehyde; Propanal; Acrylic acid; Methylglyoxal; Propane-1,2-diol; (S)-Methylmalonyl-CoA; Propynoate; Lactoyl-CoA; Propenoyl-CoA; 3-Hydroxypropanoate; (R)-Methylmalonyl-CoA; Methylmalonate; 2-Methylcitrate; beta-Alanyl-CoA; Propanoyl phosphate; (Z)-But-2-ene-1,2,3-tricarboxylate; (2S,3R)-3-Hydroxybutane-1,2,3-tricarboxylate; Hydroxyacetone; 3-Hydroxypropionyl-CoA; Propane-1-ol; Propionyladenylate; 2-Hydroxybutanoic acid; 3-Oxopropionyl-CoA; (S)-Methylmalonate semialdehyde; Enzyme N6-(lipoyl)lysine; Enzyme N6-(dihydrolipoyl)lysine; 2-(alpha-Hydroxypropyl)thiamine diphosphate; Enzyme N6-(S-propyldihydrolipoyl)lysine; 2-Methyl-trans-aconitate

## Related pathways
  Glycolysis / Gluconeogenesis; Citrate cycle (TCA cycle); Glycine, serine and threonine metabolism; Cysteine and methionine metabolism; Valine, leucine and isoleucine degradation; beta-Alanine metabolism; Pyruvate metabolism; Pantothenate and CoA biosynthesis
